One subsystem of ecModel_batch (Yeast-Species-GEMs, ec_Naumovozyma_castellii_GEM), a genome-scale metabolic model of Naumovozyma castellii: 809 reactions and 38 genes (part 3 of 7).

258. PE phospholipase A2 (1-16:1, 2-16:1), lipid particle, EC 3.1.1.3
   H2O + phosphatidylethanolamine (1-16:1, 2-16:1) -> H+ + palmitoleate + 1-acylglycerophosphoethanolamine (16:1)  (lipid particle)
   Genes: NCAS0G00340

259. PE phospholipase A2 (1-18:0, 2-16:1), lipid particle, EC 3.1.1.3
   H2O + phosphatidylethanolamine (1-18:0, 2-16:1) -> H+ + palmitoleate + 1-acylglycerophosphoethanolamine (18:0)  (lipid particle)
   Genes: NCAS0G00340

260. PE phospholipase A2 (1-18:1, 2-16:1), lipid particle, EC 3.1.1.3
   H2O + phosphatidylethanolamine (1-18:1, 2-16:1) -> H+ + palmitoleate + 1-acylglycerophosphoethanolamine (18:1)  (lipid particle)
   Genes: NCAS0G00340

261. PE phospholipase A2 (1-16:0, 2-18:1), lipid particle, EC 3.1.1.3
   H2O + phosphatidylethanolamine (1-16:0, 2-18:1) -> H+ + oleate + 1-acylglycerophosphoethanolamine (16:0)  (lipid particle)
   Genes: NCAS0G00340

262. PE phospholipase A2 (1-16:1, 2-18:1), lipid particle, EC 3.1.1.3
   H2O + phosphatidylethanolamine (1-16:1, 2-18:1) -> H+ + oleate + 1-acylglycerophosphoethanolamine (16:1)  (lipid particle)
   Genes: NCAS0G00340

263. PE phospholipase A2 (1-18:0, 2-18:1), lipid particle, EC 3.1.1.3
   H2O + phosphatidylethanolamine (1-18:0, 2-18:1) -> H+ + oleate + 1-acylglycerophosphoethanolamine (18:0)  (lipid particle)
   Genes: NCAS0G00340

264. PE phospholipase A2 (1-18:1, 2-18:1), lipid particle, EC 3.1.1.3
   H2O + phosphatidylethanolamine (1-18:1, 2-18:1) -> H+ + oleate + 1-acylglycerophosphoethanolamine (18:1)  (lipid particle)
   Genes: NCAS0G00340

265. glycerol-3-phosphate dehydrogenase (NAD) (No1)
   dihydroxyacetone phosphate + H+ + NADH + 7.1225e-07 prot_G0VK39 -> glycerol 3-phosphate + NAD  (cytoplasm)
   Genes: NCAS0I02050

266. PS decarboxylase (1-16:0, 2-16:1), mitochondrial membrane (No1)
   H+ [mitochondrial membrane] + phosphatidyl-L-serine (1-16:0, 2-16:1) [mitochondrial membrane] + 0.0052083 prot_G0VI51 [cytoplasm] -> CO2 [mitochondrial membrane] + phosphatidylethanolamine (1-16:0, 2-16:1) [mitochondrial membrane]
   Genes: PSD1

267. PS decarboxylase (1-16:1, 2-16:1), mitochondrial membrane (No1)
   H+ [mitochondrial membrane] + phosphatidyl-L-serine (1-16:1, 2-16:1) [mitochondrial membrane] + 0.0052083 prot_G0VI51 [cytoplasm] -> CO2 [mitochondrial membrane] + phosphatidylethanolamine (1-16:1, 2-16:1) [mitochondrial membrane]
   Genes: PSD1

268. PS decarboxylase (1-18:0, 2-16:1), mitochondrial membrane (No1)
   H+ [mitochondrial membrane] + phosphatidyl-L-serine (1-18:0, 2-16:1) [mitochondrial membrane] + 0.0052083 prot_G0VI51 [cytoplasm] -> CO2 [mitochondrial membrane] + phosphatidylethanolamine (1-18:0, 2-16:1) [mitochondrial membrane]
   Genes: PSD1

269. PS decarboxylase (1-18:1, 2-16:1), mitochondrial membrane (No1)
   H+ [mitochondrial membrane] + phosphatidyl-L-serine (1-18:1, 2-16:1) [mitochondrial membrane] + 0.0052083 prot_G0VI51 [cytoplasm] -> CO2 [mitochondrial membrane] + phosphatidylethanolamine (1-18:1, 2-16:1) [mitochondrial membrane]
   Genes: PSD1

270. PS decarboxylase (1-16:0, 2-18:1), mitochondrial membrane (No1)
   H+ [mitochondrial membrane] + phosphatidyl-L-serine (1-16:0, 2-18:1) [mitochondrial membrane] + 0.0052083 prot_G0VI51 [cytoplasm] -> CO2 [mitochondrial membrane] + phosphatidylethanolamine (1-16:0, 2-18:1) [mitochondrial membrane]
   Genes: PSD1

271. PS decarboxylase (1-16:1, 2-18:1), mitochondrial membrane (No1)
   H+ [mitochondrial membrane] + phosphatidyl-L-serine (1-16:1, 2-18:1) [mitochondrial membrane] + 0.0052083 prot_G0VI51 [cytoplasm] -> CO2 [mitochondrial membrane] + phosphatidylethanolamine (1-16:1, 2-18:1) [mitochondrial membrane]
   Genes: PSD1

272. PS decarboxylase (1-18:0, 2-18:1), mitochondrial membrane (No1)
   H+ [mitochondrial membrane] + phosphatidyl-L-serine (1-18:0, 2-18:1) [mitochondrial membrane] + 0.0052083 prot_G0VI51 [cytoplasm] -> CO2 [mitochondrial membrane] + phosphatidylethanolamine (1-18:0, 2-18:1) [mitochondrial membrane]
   Genes: PSD1

273. PS decarboxylase (1-18:1, 2-18:1), mitochondrial membrane (No1)
   H+ [mitochondrial membrane] + phosphatidyl-L-serine (1-18:1, 2-18:1) [mitochondrial membrane] + 0.0052083 prot_G0VI51 [cytoplasm] -> CO2 [mitochondrial membrane] + phosphatidylethanolamine (1-18:1, 2-18:1) [mitochondrial membrane]
   Genes: PSD1

274. PS decarboxylase (1-16:0, 2-16:1), Golgi membrane (No1)
   phosphatidyl-L-serine (1-16:0, 2-16:1) [Golgi membrane] + H+ [Golgi membrane] + 0.0052083 prot_G0V709 [cytoplasm] -> CO2 [Golgi membrane] + phosphatidylethanolamine (1-16:0, 2-16:1) [Golgi membrane]
   Genes: PSD2

275. PS decarboxylase (1-16:1, 2-16:1), Golgi membrane (No1)
   H+ [Golgi membrane] + phosphatidyl-L-serine (1-16:1, 2-16:1) [Golgi membrane] + 0.0052083 prot_G0V709 [cytoplasm] -> CO2 [Golgi membrane] + phosphatidylethanolamine (1-16:1, 2-16:1) [Golgi membrane]
   Genes: PSD2

276. PS decarboxylase (1-18:0, 2-16:1), Golgi membrane (No1)
   H+ [Golgi membrane] + phosphatidyl-L-serine (1-18:0, 2-16:1) [Golgi membrane] + 0.0052083 prot_G0V709 [cytoplasm] -> CO2 [Golgi membrane] + phosphatidylethanolamine (1-18:0, 2-16:1) [Golgi membrane]
   Genes: PSD2

277. PS decarboxylase (1-18:1, 2-16:1), Golgi membrane (No1)
   H+ [Golgi membrane] + phosphatidyl-L-serine (1-18:1, 2-16:1) [Golgi membrane] + 0.0052083 prot_G0V709 [cytoplasm] -> CO2 [Golgi membrane] + phosphatidylethanolamine (1-18:1, 2-16:1) [Golgi membrane]
   Genes: PSD2

278. PS decarboxylase (1-16:0, 2-18:1), Golgi membrane (No1)
   H+ [Golgi membrane] + phosphatidyl-L-serine (1-16:0, 2-18:1) [Golgi membrane] + 0.0052083 prot_G0V709 [cytoplasm] -> CO2 [Golgi membrane] + phosphatidylethanolamine (1-16:0, 2-18:1) [Golgi membrane]
   Genes: PSD2

279. PS decarboxylase (1-16:1, 2-18:1), Golgi membrane (No1)
   H+ [Golgi membrane] + phosphatidyl-L-serine (1-16:1, 2-18:1) [Golgi membrane] + 0.0052083 prot_G0V709 [cytoplasm] -> CO2 [Golgi membrane] + phosphatidylethanolamine (1-16:1, 2-18:1) [Golgi membrane]
   Genes: PSD2

280. PS decarboxylase (1-18:0, 2-18:1), Golgi membrane (No1)
   H+ [Golgi membrane] + phosphatidyl-L-serine (1-18:0, 2-18:1) [Golgi membrane] + 0.0052083 prot_G0V709 [cytoplasm] -> CO2 [Golgi membrane] + phosphatidylethanolamine (1-18:0, 2-18:1) [Golgi membrane]
   Genes: PSD2

281. PS decarboxylase (1-18:1, 2-18:1), Golgi membrane (No1)
   H+ [Golgi membrane] + phosphatidyl-L-serine (1-18:1, 2-18:1) [Golgi membrane] + 0.0052083 prot_G0V709 [cytoplasm] -> CO2 [Golgi membrane] + phosphatidylethanolamine (1-18:1, 2-18:1) [Golgi membrane]
   Genes: PSD2

282. PS decarboxylase (1-16:0, 2-16:1), vacuolar membrane (No1)
   phosphatidyl-L-serine (1-16:0, 2-16:1) [vacuolar membrane] + H+ [vacuolar membrane] + 0.0052083 prot_G0V709 [cytoplasm] -> CO2 [vacuolar membrane] + phosphatidylethanolamine (1-16:0, 2-16:1) [vacuolar membrane]
   Genes: PSD2

283. PS decarboxylase (1-16:1, 2-16:1), vacuolar membrane (No1)
   H+ [vacuolar membrane] + phosphatidyl-L-serine (1-16:1, 2-16:1) [vacuolar membrane] + 0.0052083 prot_G0V709 [cytoplasm] -> CO2 [vacuolar membrane] + phosphatidylethanolamine (1-16:1, 2-16:1) [vacuolar membrane]
   Genes: PSD2

284. PS decarboxylase (1-18:0, 2-16:1), vacuolar membrane (No1)
   H+ [vacuolar membrane] + phosphatidyl-L-serine (1-18:0, 2-16:1) [vacuolar membrane] + 0.0052083 prot_G0V709 [cytoplasm] -> CO2 [vacuolar membrane] + phosphatidylethanolamine (1-18:0, 2-16:1) [vacuolar membrane]
   Genes: PSD2

285. PS decarboxylase (1-18:1, 2-16:1), vacuolar membrane (No1)
   H+ [vacuolar membrane] + phosphatidyl-L-serine (1-18:1, 2-16:1) [vacuolar membrane] + 0.0052083 prot_G0V709 [cytoplasm] -> CO2 [vacuolar membrane] + phosphatidylethanolamine (1-18:1, 2-16:1) [vacuolar membrane]
   Genes: PSD2

286. PS decarboxylase (1-16:0, 2-18:1), vacuolar membrane (No1)
   H+ [vacuolar membrane] + phosphatidyl-L-serine (1-16:0, 2-18:1) [vacuolar membrane] + 0.0052083 prot_G0V709 [cytoplasm] -> CO2 [vacuolar membrane] + phosphatidylethanolamine (1-16:0, 2-18:1) [vacuolar membrane]
   Genes: PSD2

287. PS decarboxylase (1-16:1, 2-18:1), vacuolar membrane (No1)
   H+ [vacuolar membrane] + phosphatidyl-L-serine (1-16:1, 2-18:1) [vacuolar membrane] + 0.0052083 prot_G0V709 [cytoplasm] -> CO2 [vacuolar membrane] + phosphatidylethanolamine (1-16:1, 2-18:1) [vacuolar membrane]
   Genes: PSD2

288. PS decarboxylase (1-18:0, 2-18:1), vacuolar membrane (No1)
   H+ [vacuolar membrane] + phosphatidyl-L-serine (1-18:0, 2-18:1) [vacuolar membrane] + 0.0052083 prot_G0V709 [cytoplasm] -> CO2 [vacuolar membrane] + phosphatidylethanolamine (1-18:0, 2-18:1) [vacuolar membrane]
   Genes: PSD2

289. PS decarboxylase (1-18:1, 2-18:1), vacuolar membrane (No1)
   H+ [vacuolar membrane] + phosphatidyl-L-serine (1-18:1, 2-18:1) [vacuolar membrane] + 0.0052083 prot_G0V709 [cytoplasm] -> CO2 [vacuolar membrane] + phosphatidylethanolamine (1-18:1, 2-18:1) [vacuolar membrane]
   Genes: PSD2

290. PE phospholipase B (1-16:0, 2-16:1), cell envelope (No1)
   H2O [cell envelope] + phosphatidylethanolamine (1-16:0, 2-16:1) [cell envelope] + 1.4065e-07 prot_G0VJJ2 [cytoplasm] -> H+ [cell envelope] + palmitoleate [cell envelope] + 1-acylglycerophosphoethanolamine (16:0) [cell envelope]
   Genes: NCAS0H03620

291. LPE phospholipase B (16:0), cell envelope (No1)
   H2O [cell envelope] + 1-acylglycerophosphoethanolamine (16:0) [cell envelope] + 1.4065e-07 prot_G0VJJ2 [cytoplasm] -> H+ [cell envelope] + palmitate [cell envelope] + sn-glycero-3-phosphoethanolamine [cell envelope]
   Genes: NCAS0H03620

292. PE phospholipase B (1-16:1, 2-16:1), cell envelope (No1)
   H2O [cell envelope] + phosphatidylethanolamine (1-16:1, 2-16:1) [cell envelope] + 1.4065e-07 prot_G0VJJ2 [cytoplasm] -> H+ [cell envelope] + palmitoleate [cell envelope] + 1-acylglycerophosphoethanolamine (16:1) [cell envelope]
   Genes: NCAS0H03620

293. LPE phospholipase B (16:1), cell envelope (No1)
   H2O [cell envelope] + 1-acylglycerophosphoethanolamine (16:1) [cell envelope] + 1.4065e-07 prot_G0VJJ2 [cytoplasm] -> H+ [cell envelope] + palmitoleate [cell envelope] + sn-glycero-3-phosphoethanolamine [cell envelope]
   Genes: NCAS0H03620

294. PE phospholipase B (1-18:0, 2-16:1), cell envelope (No1)
   H2O [cell envelope] + phosphatidylethanolamine (1-18:0, 2-16:1) [cell envelope] + 1.4065e-07 prot_G0VJJ2 [cytoplasm] -> H+ [cell envelope] + palmitoleate [cell envelope] + 1-acylglycerophosphoethanolamine (18:0) [cell envelope]
   Genes: NCAS0H03620

295. LPE phospholipase B (18:0), cell envelope (No1)
   H2O [cell envelope] + 1-acylglycerophosphoethanolamine (18:0) [cell envelope] + 1.4065e-07 prot_G0VJJ2 [cytoplasm] -> H+ [cell envelope] + stearate [cell envelope] + sn-glycero-3-phosphoethanolamine [cell envelope]
   Genes: NCAS0H03620

296. PE phospholipase B (1-18:1, 2-16:1), cell envelope (No1)
   H2O [cell envelope] + phosphatidylethanolamine (1-18:1, 2-16:1) [cell envelope] + 1.4065e-07 prot_G0VJJ2 [cytoplasm] -> H+ [cell envelope] + palmitoleate [cell envelope] + 1-acylglycerophosphoethanolamine (18:1) [cell envelope]
   Genes: NCAS0H03620

297. LPE phospholipase B (18:1), cell envelope (No1)
   H2O [cell envelope] + 1-acylglycerophosphoethanolamine (18:1) [cell envelope] + 1.4065e-07 prot_G0VJJ2 [cytoplasm] -> H+ [cell envelope] + oleate [cell envelope] + sn-glycero-3-phosphoethanolamine [cell envelope]
   Genes: NCAS0H03620

298. PE phospholipase B (1-16:0, 2-18:1), cell envelope (No1)
   H2O [cell envelope] + phosphatidylethanolamine (1-16:0, 2-18:1) [cell envelope] + 1.4065e-07 prot_G0VJJ2 [cytoplasm] -> H+ [cell envelope] + oleate [cell envelope] + 1-acylglycerophosphoethanolamine (16:0) [cell envelope]
   Genes: NCAS0H03620

299. PE phospholipase B (1-16:1, 2-18:1), cell envelope (No1)
   H2O [cell envelope] + phosphatidylethanolamine (1-16:1, 2-18:1) [cell envelope] + 1.4065e-07 prot_G0VJJ2 [cytoplasm] -> H+ [cell envelope] + oleate [cell envelope] + 1-acylglycerophosphoethanolamine (16:1) [cell envelope]
   Genes: NCAS0H03620

300. PE phospholipase B (1-18:0, 2-18:1), cell envelope (No1)
   H2O [cell envelope] + phosphatidylethanolamine (1-18:0, 2-18:1) [cell envelope] + 1.4065e-07 prot_G0VJJ2 [cytoplasm] -> H+ [cell envelope] + oleate [cell envelope] + 1-acylglycerophosphoethanolamine (18:0) [cell envelope]
   Genes: NCAS0H03620

301. PE phospholipase B (1-18:1, 2-18:1), cell envelope (No1)
   H2O [cell envelope] + phosphatidylethanolamine (1-18:1, 2-18:1) [cell envelope] + 1.4065e-07 prot_G0VJJ2 [cytoplasm] -> H+ [cell envelope] + oleate [cell envelope] + 1-acylglycerophosphoethanolamine (18:1) [cell envelope]
   Genes: NCAS0H03620

302. PS phospholipase B (1-16:0, 2-16:1), cell envelope (No1)
   H2O [cell envelope] + phosphatidyl-L-serine (1-16:0, 2-16:1) [cell envelope] + 1.4065e-07 prot_G0VJJ2 [cytoplasm] -> H+ [cell envelope] + palmitoleate [cell envelope] + 1-acylglycerophosphoserine (16:0) [cell envelope]
   Genes: NCAS0H03620

303. LPS phospholipase B (16:0), cell envelope (No1)
   H2O [cell envelope] + 1-acylglycerophosphoserine (16:0) [cell envelope] + 1.4065e-07 prot_G0VJJ2 [cytoplasm] -> H+ [cell envelope] + palmitate [cell envelope] + sn-glycero-3-phosphoserine [cell envelope]
   Genes: NCAS0H03620

304. PS phospholipase B (1-16:1, 2-16:1), cell envelope (No1)
   H2O [cell envelope] + phosphatidyl-L-serine (1-16:1, 2-16:1) [cell envelope] + 1.4065e-07 prot_G0VJJ2 [cytoplasm] -> H+ [cell envelope] + palmitoleate [cell envelope] + 1-acylglycerophosphoserine (16:1) [cell envelope]
   Genes: NCAS0H03620

305. LPS phospholipase B (16:1), cell envelope (No1)
   H2O [cell envelope] + 1-acylglycerophosphoserine (16:1) [cell envelope] + 1.4065e-07 prot_G0VJJ2 [cytoplasm] -> H+ [cell envelope] + palmitoleate [cell envelope] + sn-glycero-3-phosphoserine [cell envelope]
   Genes: NCAS0H03620

306. PS phospholipase B (1-18:0, 2-16:1), cell envelope (No1)
   H2O [cell envelope] + phosphatidyl-L-serine (1-18:0, 2-16:1) [cell envelope] + 1.4065e-07 prot_G0VJJ2 [cytoplasm] -> H+ [cell envelope] + palmitoleate [cell envelope] + 1-acylglycerophosphoserine (18:0) [cell envelope]
   Genes: NCAS0H03620

307. LPS phospholipase B (18:0), cell envelope (No1)
   H2O [cell envelope] + 1-acylglycerophosphoserine (18:0) [cell envelope] + 1.4065e-07 prot_G0VJJ2 [cytoplasm] -> H+ [cell envelope] + stearate [cell envelope] + sn-glycero-3-phosphoserine [cell envelope]
   Genes: NCAS0H03620

308. PS phospholipase B (1-18:1, 2-16:1), cell envelope (No1)
   H2O [cell envelope] + phosphatidyl-L-serine (1-18:1, 2-16:1) [cell envelope] + 1.4065e-07 prot_G0VJJ2 [cytoplasm] -> H+ [cell envelope] + palmitoleate [cell envelope] + 1-acylglycerophosphoserine (18:1) [cell envelope]
   Genes: NCAS0H03620

309. LPS phospholipase B (18:1), cell envelope (No1)
   H2O [cell envelope] + 1-acylglycerophosphoserine (18:1) [cell envelope] + 1.4065e-07 prot_G0VJJ2 [cytoplasm] -> H+ [cell envelope] + oleate [cell envelope] + sn-glycero-3-phosphoserine [cell envelope]
   Genes: NCAS0H03620

310. PS phospholipase B (1-16:0, 2-18:1), cell envelope (No1)
   H2O [cell envelope] + phosphatidyl-L-serine (1-16:0, 2-18:1) [cell envelope] + 1.4065e-07 prot_G0VJJ2 [cytoplasm] -> H+ [cell envelope] + oleate [cell envelope] + 1-acylglycerophosphoserine (16:0) [cell envelope]
   Genes: NCAS0H03620

311. PS phospholipase B (1-16:1, 2-18:1), cell envelope (No1)
   H2O [cell envelope] + phosphatidyl-L-serine (1-16:1, 2-18:1) [cell envelope] + 1.4065e-07 prot_G0VJJ2 [cytoplasm] -> H+ [cell envelope] + oleate [cell envelope] + 1-acylglycerophosphoserine (16:1) [cell envelope]
   Genes: NCAS0H03620

312. PS phospholipase B (1-18:0, 2-18:1), cell envelope (No1)
   H2O [cell envelope] + phosphatidyl-L-serine (1-18:0, 2-18:1) [cell envelope] + 1.4065e-07 prot_G0VJJ2 [cytoplasm] -> H+ [cell envelope] + oleate [cell envelope] + 1-acylglycerophosphoserine (18:0) [cell envelope]
   Genes: NCAS0H03620

313. PS phospholipase B (1-18:1, 2-18:1), cell envelope (No1)
   H2O [cell envelope] + phosphatidyl-L-serine (1-18:1, 2-18:1) [cell envelope] + 1.4065e-07 prot_G0VJJ2 [cytoplasm] -> H+ [cell envelope] + oleate [cell envelope] + 1-acylglycerophosphoserine (18:1) [cell envelope]
   Genes: NCAS0H03620

314. PC phospholipase D (1-16:0, 2-16:1), cell envelope (No1)
   phosphatidylcholine (1-16:0, 2-16:1) [cell envelope] + H2O [cell envelope] + 0.00029869 prot_G0VAD4 [cytoplasm] -> choline [cell envelope] + H+ [cell envelope] + phosphatidate (1-16:0, 2-16:1) [cell envelope]
   Genes: SPO14

315. PC phospholipase D (1-16:1, 2-16:1), cell envelope (No1)
   H2O [cell envelope] + phosphatidylcholine (1-16:1, 2-16:1) [cell envelope] + 0.00029869 prot_G0VAD4 [cytoplasm] -> choline [cell envelope] + H+ [cell envelope] + phosphatidate (1-16:1, 2-16:1) [cell envelope]
   Genes: SPO14

316. PC phospholipase D (1-18:0, 2-16:1), cell envelope (No1)
   H2O [cell envelope] + phosphatidylcholine (1-18:0, 2-16:1) [cell envelope] + 0.00029869 prot_G0VAD4 [cytoplasm] -> choline [cell envelope] + H+ [cell envelope] + phosphatidate (1-18:0, 2-16:1) [cell envelope]
   Genes: SPO14

317. PC phospholipase D (1-18:1, 2-16:1), cell envelope (No1)
   H2O [cell envelope] + phosphatidylcholine (1-18:1, 2-16:1) [cell envelope] + 0.00029869 prot_G0VAD4 [cytoplasm] -> choline [cell envelope] + H+ [cell envelope] + phosphatidate (1-18:1, 2-16:1) [cell envelope]
   Genes: SPO14

318. PC phospholipase D (1-16:0, 2-18:1), cell envelope (No1)
   H2O [cell envelope] + phosphatidylcholine (1-16:0, 2-18:1) [cell envelope] + 0.00029869 prot_G0VAD4 [cytoplasm] -> choline [cell envelope] + H+ [cell envelope] + phosphatidate (1-16:0, 2-18:1) [cell envelope]
   Genes: SPO14

319. PC phospholipase D (1-16:1, 2-18:1), cell envelope (No1)
   H2O [cell envelope] + phosphatidylcholine (1-16:1, 2-18:1) [cell envelope] + 0.00029869 prot_G0VAD4 [cytoplasm] -> choline [cell envelope] + H+ [cell envelope] + phosphatidate (1-16:1, 2-18:1) [cell envelope]
   Genes: SPO14

320. PC phospholipase D (1-18:0, 2-18:1), cell envelope (No1)
   H2O [cell envelope] + phosphatidylcholine (1-18:0, 2-18:1) [cell envelope] + 0.00029869 prot_G0VAD4 [cytoplasm] -> choline [cell envelope] + H+ [cell envelope] + phosphatidate (1-18:0, 2-18:1) [cell envelope]
   Genes: SPO14

321. PC phospholipase D (1-18:1, 2-18:1), cell envelope (No1)
   H2O [cell envelope] + phosphatidylcholine (1-18:1, 2-18:1) [cell envelope] + 0.00029869 prot_G0VAD4 [cytoplasm] -> choline [cell envelope] + H+ [cell envelope] + phosphatidate (1-18:1, 2-18:1) [cell envelope]
   Genes: SPO14

322. glycerol-3-phosphate dehydrogenase (fad), EC 1.1.5.3
   FAD + glycerol 3-phosphate -> dihydroxyacetone phosphate + FADH2  (mitochondrion)
   Genes: GUT2

323. glycerol-3-phosphate dehydrogenase (NAD) (No1)
   dihydroxyacetone phosphate [mitochondrion] + H+ [mitochondrion] + NADH [mitochondrion] + 7.1225e-07 prot_G0VK39 [cytoplasm] -> glycerol 3-phosphate [mitochondrion] + NAD [mitochondrion]
   Genes: NCAS0I02050

324. PGP phosphatase (1-16:0, 2-16:1), mitochondrial membrane, EC 3.1.3.27
   3-(3-sn-phosphatidyl)-sn-glycerol 1-phosphate (1-16:0, 2-16:1) + H2O -> phosphatidylglycerol (1-16:0, 2-16:1) + phosphate  (mitochondrial membrane)
   Genes: GEP4

325. CL synthase (1-16:0, 2-16:1, 3-16:0, 4-16:1), mitochondrial membrane, EC 2.7.8.41
   CDP-diacylglycerol (1-16:0, 2-16:1) + phosphatidylglycerol (1-16:0, 2-16:1) -> H+ + CMP + cardiolipin (1-16:0, 2-16:1, 3-16:0, 4-16:1)  (mitochondrial membrane)
   Genes: CRD1

326. CL (1-16:0, 2-16:1, 3-16:0, 4-16:1) phospholipase (1-position), mitochondrial membrane, EC 3.5.1.-
   H2O + cardiolipin (1-16:0, 2-16:1, 3-16:0, 4-16:1) -> H+ + monolysocardiolipin (2-16:1, 3-16:0, 4-16:1) + palmitate  (mitochondrial membrane)
   Genes: CLD1

327. MLCL (2-16:1, 3-16:0, 4-16:1):PC (1-16:0, 2-16:1) acyltransferase, mitochondrial membrane, EC 2.3.1.23
   monolysocardiolipin (2-16:1, 3-16:0, 4-16:1) + phosphatidylcholine (1-16:0, 2-16:1) -> cardiolipin (1-16:1, 2-16:1, 3-16:0, 4-16:1) + 1-acylglycerophosphocholine (16:0)  (mitochondrial membrane)
   Genes: TAZ1

328. CL (1-16:1, 2-16:1, 3-16:0, 4-16:1) phospholipase (3-position), mitochondrial membrane, EC 3.5.1.-
   H2O + cardiolipin (1-16:1, 2-16:1, 3-16:0, 4-16:1) -> H+ + palmitate + monolysocardiolipin (1-16:1, 2-16:1, 4-16:1)  (mitochondrial membrane)
   Genes: CLD1

329. MLCL (1-16:1, 2-16:1, 4-16:1):PC (1-16:0, 2-16:1) acyltransferase, mitochondrial membrane, EC 2.3.1.23
   monolysocardiolipin (1-16:1, 2-16:1, 4-16:1) + phosphatidylcholine (1-16:0, 2-16:1) -> cardiolipin (1-16:1, 2-16:1, 3-16:1, 4-16:1) + 1-acylglycerophosphocholine (16:0)  (mitochondrial membrane)
   Genes: TAZ1

330. MLCL (2-16:1, 3-16:1, 4-16:1):PC (1-16:0, 2-16:1) acyltransferase, mitochondrial membrane (reversible), EC 2.3.1.23
   cardiolipin (1-16:1, 2-16:1, 3-16:1, 4-16:1) + 1-acylglycerophosphocholine (16:0) -> monolysocardiolipin (2-16:1, 3-16:1, 4-16:1) + phosphatidylcholine (1-16:0, 2-16:1)  (mitochondrial membrane)
   Genes: TAZ1

331. MLCL (2-16:1, 3-16:1, 4-16:1):PC (1-16:0, 2-16:1) acyltransferase, mitochondrial membrane, EC 2.3.1.23
   monolysocardiolipin (2-16:1, 3-16:1, 4-16:1) + phosphatidylcholine (1-16:0, 2-16:1) -> cardiolipin (1-16:1, 2-16:1, 3-16:1, 4-16:1) + 1-acylglycerophosphocholine (16:0)  (mitochondrial membrane)
   Genes: TAZ1

332. MLCL (2-16:1, 3-16:1, 4-16:1):PC (1-16:1, 2-16:1) acyltransferase, mitochondrial membrane (reversible), EC 2.3.1.23
   cardiolipin (1-16:1, 2-16:1, 3-16:1, 4-16:1) + 1-acylglycerophosphocholine (16:1) -> monolysocardiolipin (2-16:1, 3-16:1, 4-16:1) + phosphatidylcholine (1-16:1, 2-16:1)  (mitochondrial membrane)
   Genes: TAZ1

333. MLCL (2-16:1, 3-16:1, 4-16:1):PC (1-16:1, 2-16:1) acyltransferase, mitochondrial membrane, EC 2.3.1.23
   monolysocardiolipin (2-16:1, 3-16:1, 4-16:1) + phosphatidylcholine (1-16:1, 2-16:1) -> cardiolipin (1-16:1, 2-16:1, 3-16:1, 4-16:1) + 1-acylglycerophosphocholine (16:1)  (mitochondrial membrane)
   Genes: TAZ1

334. MLCL (2-16:1, 3-16:1, 4-16:1):PC (1-18:0, 2-16:1) acyltransferase, mitochondrial membrane (reversible), EC 2.3.1.23
   cardiolipin (1-16:1, 2-16:1, 3-16:1, 4-16:1) + 1-acylglycerophosphocholine (18:0) -> monolysocardiolipin (2-16:1, 3-16:1, 4-16:1) + phosphatidylcholine (1-18:0, 2-16:1)  (mitochondrial membrane)
   Genes: TAZ1

335. MLCL (2-16:1, 3-16:1, 4-16:1):PC (1-18:0, 2-16:1) acyltransferase, mitochondrial membrane, EC 2.3.1.23
   monolysocardiolipin (2-16:1, 3-16:1, 4-16:1) + phosphatidylcholine (1-18:0, 2-16:1) -> cardiolipin (1-16:1, 2-16:1, 3-16:1, 4-16:1) + 1-acylglycerophosphocholine (18:0)  (mitochondrial membrane)
   Genes: TAZ1

336. MLCL (2-16:1, 3-16:1, 4-16:1):PC (1-18:1, 2-16:1) acyltransferase, mitochondrial membrane (reversible), EC 2.3.1.23
   cardiolipin (1-16:1, 2-16:1, 3-16:1, 4-16:1) + 1-acylglycerophosphocholine (18:1) -> monolysocardiolipin (2-16:1, 3-16:1, 4-16:1) + phosphatidylcholine (1-18:1, 2-16:1)  (mitochondrial membrane)
   Genes: TAZ1

337. MLCL (2-16:1, 3-16:1, 4-16:1):PC (1-18:1, 2-16:1) acyltransferase, mitochondrial membrane, EC 2.3.1.23
   monolysocardiolipin (2-16:1, 3-16:1, 4-16:1) + phosphatidylcholine (1-18:1, 2-16:1) -> cardiolipin (1-16:1, 2-16:1, 3-16:1, 4-16:1) + 1-acylglycerophosphocholine (18:1)  (mitochondrial membrane)
   Genes: TAZ1

338. MLCL (1-16:1, 2-16:1, 4-16:1):PC (1-16:0, 2-16:1) acyltransferase, mitochondrial membrane (reversible), EC 2.3.1.23
   cardiolipin (1-16:1, 2-16:1, 3-16:1, 4-16:1) + 1-acylglycerophosphocholine (16:0) -> monolysocardiolipin (1-16:1, 2-16:1, 4-16:1) + phosphatidylcholine (1-16:0, 2-16:1)  (mitochondrial membrane)
   Genes: TAZ1

339. MLCL (1-16:1, 2-16:1, 4-16:1):PC (1-16:1, 2-16:1) acyltransferase, mitochondrial membrane, EC 2.3.1.23
   monolysocardiolipin (1-16:1, 2-16:1, 4-16:1) + phosphatidylcholine (1-16:1, 2-16:1) -> cardiolipin (1-16:1, 2-16:1, 3-16:1, 4-16:1) + 1-acylglycerophosphocholine (16:1)  (mitochondrial membrane)
   Genes: TAZ1

340. MLCL (1-16:1, 2-16:1, 4-16:1):PC (1-16:1, 2-16:1) acyltransferase, mitochondrial membrane (reversible), EC 2.3.1.23
   cardiolipin (1-16:1, 2-16:1, 3-16:1, 4-16:1) + 1-acylglycerophosphocholine (16:1) -> monolysocardiolipin (1-16:1, 2-16:1, 4-16:1) + phosphatidylcholine (1-16:1, 2-16:1)  (mitochondrial membrane)
   Genes: TAZ1

341. MLCL (1-16:1, 2-16:1, 4-16:1):PC (1-18:0, 2-16:1) acyltransferase, mitochondrial membrane, EC 2.3.1.23
   monolysocardiolipin (1-16:1, 2-16:1, 4-16:1) + phosphatidylcholine (1-18:0, 2-16:1) -> cardiolipin (1-16:1, 2-16:1, 3-16:1, 4-16:1) + 1-acylglycerophosphocholine (18:0)  (mitochondrial membrane)
   Genes: TAZ1

342. MLCL (1-16:1, 2-16:1, 4-16:1):PC (1-18:0, 2-16:1) acyltransferase, mitochondrial membrane (reversible), EC 2.3.1.23
   cardiolipin (1-16:1, 2-16:1, 3-16:1, 4-16:1) + 1-acylglycerophosphocholine (18:0) -> monolysocardiolipin (1-16:1, 2-16:1, 4-16:1) + phosphatidylcholine (1-18:0, 2-16:1)  (mitochondrial membrane)
   Genes: TAZ1

343. MLCL (1-16:1, 2-16:1, 4-16:1):PC (1-18:1, 2-16:1) acyltransferase, mitochondrial membrane, EC 2.3.1.23
   monolysocardiolipin (1-16:1, 2-16:1, 4-16:1) + phosphatidylcholine (1-18:1, 2-16:1) -> cardiolipin (1-16:1, 2-16:1, 3-16:1, 4-16:1) + 1-acylglycerophosphocholine (18:1)  (mitochondrial membrane)
   Genes: TAZ1

344. MLCL (1-16:1, 2-16:1, 4-16:1):PC (1-18:1, 2-16:1) acyltransferase, mitochondrial membrane (reversible), EC 2.3.1.23
   cardiolipin (1-16:1, 2-16:1, 3-16:1, 4-16:1) + 1-acylglycerophosphocholine (18:1) -> monolysocardiolipin (1-16:1, 2-16:1, 4-16:1) + phosphatidylcholine (1-18:1, 2-16:1)  (mitochondrial membrane)
   Genes: TAZ1

345. MLCL (1-16:1, 2-16:1, 4-16:1):PC (1-16:0, 2-18:1) acyltransferase, mitochondrial membrane, EC 2.3.1.23
   monolysocardiolipin (1-16:1, 2-16:1, 4-16:1) + phosphatidylcholine (1-16:0, 2-18:1) -> cardiolipin (1-16:1, 2-16:1, 3-18:1, 4-16:1) + 1-acylglycerophosphocholine (16:0)  (mitochondrial membrane)
   Genes: TAZ1

346. MLCL (2-16:1, 3-18:1, 4-16:1):PC (1-16:0, 2-16:1) acyltransferase, mitochondrial membrane (reversible), EC 2.3.1.23
   cardiolipin (1-16:1, 2-16:1, 3-18:1, 4-16:1) + 1-acylglycerophosphocholine (16:0) -> monolysocardiolipin (2-16:1, 3-18:1, 4-16:1) + phosphatidylcholine (1-16:0, 2-16:1)  (mitochondrial membrane)
   Genes: TAZ1

347. MLCL (2-16:1, 3-18:1, 4-16:1):PC (1-16:0, 2-16:1) acyltransferase, mitochondrial membrane, EC 2.3.1.23
   monolysocardiolipin (2-16:1, 3-18:1, 4-16:1) + phosphatidylcholine (1-16:0, 2-16:1) -> cardiolipin (1-16:1, 2-16:1, 3-18:1, 4-16:1) + 1-acylglycerophosphocholine (16:0)  (mitochondrial membrane)
   Genes: TAZ1

348. MLCL (2-16:1, 3-18:1, 4-16:1):PC (1-16:1, 2-16:1) acyltransferase, mitochondrial membrane (reversible), EC 2.3.1.23
   cardiolipin (1-16:1, 2-16:1, 3-18:1, 4-16:1) + 1-acylglycerophosphocholine (16:1) -> monolysocardiolipin (2-16:1, 3-18:1, 4-16:1) + phosphatidylcholine (1-16:1, 2-16:1)  (mitochondrial membrane)
   Genes: TAZ1

349. MLCL (2-16:1, 3-18:1, 4-16:1):PC (1-16:1, 2-16:1) acyltransferase, mitochondrial membrane, EC 2.3.1.23
   monolysocardiolipin (2-16:1, 3-18:1, 4-16:1) + phosphatidylcholine (1-16:1, 2-16:1) -> cardiolipin (1-16:1, 2-16:1, 3-18:1, 4-16:1) + 1-acylglycerophosphocholine (16:1)  (mitochondrial membrane)
   Genes: TAZ1

350. MLCL (2-16:1, 3-18:1, 4-16:1):PC (1-18:0, 2-16:1) acyltransferase, mitochondrial membrane (reversible), EC 2.3.1.23
   cardiolipin (1-16:1, 2-16:1, 3-18:1, 4-16:1) + 1-acylglycerophosphocholine (18:0) -> monolysocardiolipin (2-16:1, 3-18:1, 4-16:1) + phosphatidylcholine (1-18:0, 2-16:1)  (mitochondrial membrane)
   Genes: TAZ1

351. MLCL (2-16:1, 3-18:1, 4-16:1):PC (1-18:0, 2-16:1) acyltransferase, mitochondrial membrane, EC 2.3.1.23
   monolysocardiolipin (2-16:1, 3-18:1, 4-16:1) + phosphatidylcholine (1-18:0, 2-16:1) -> cardiolipin (1-16:1, 2-16:1, 3-18:1, 4-16:1) + 1-acylglycerophosphocholine (18:0)  (mitochondrial membrane)
   Genes: TAZ1

352. MLCL (2-16:1, 3-18:1, 4-16:1):PC (1-18:1, 2-16:1) acyltransferase, mitochondrial membrane (reversible), EC 2.3.1.23
   cardiolipin (1-16:1, 2-16:1, 3-18:1, 4-16:1) + 1-acylglycerophosphocholine (18:1) -> monolysocardiolipin (2-16:1, 3-18:1, 4-16:1) + phosphatidylcholine (1-18:1, 2-16:1)  (mitochondrial membrane)
   Genes: TAZ1

353. MLCL (2-16:1, 3-18:1, 4-16:1):PC (1-18:1, 2-16:1) acyltransferase, mitochondrial membrane, EC 2.3.1.23
   monolysocardiolipin (2-16:1, 3-18:1, 4-16:1) + phosphatidylcholine (1-18:1, 2-16:1) -> cardiolipin (1-16:1, 2-16:1, 3-18:1, 4-16:1) + 1-acylglycerophosphocholine (18:1)  (mitochondrial membrane)
   Genes: TAZ1

354. MLCL (1-16:1, 2-16:1, 4-16:1):PC (1-16:0, 2-18:1) acyltransferase, mitochondrial membrane (reversible), EC 2.3.1.23
   cardiolipin (1-16:1, 2-16:1, 3-18:1, 4-16:1) + 1-acylglycerophosphocholine (16:0) -> monolysocardiolipin (1-16:1, 2-16:1, 4-16:1) + phosphatidylcholine (1-16:0, 2-18:1)  (mitochondrial membrane)
   Genes: TAZ1

355. MLCL (1-16:1, 2-16:1, 4-16:1):PC (1-16:1, 2-18:1) acyltransferase, mitochondrial membrane, EC 2.3.1.23
   monolysocardiolipin (1-16:1, 2-16:1, 4-16:1) + phosphatidylcholine (1-16:1, 2-18:1) -> cardiolipin (1-16:1, 2-16:1, 3-18:1, 4-16:1) + 1-acylglycerophosphocholine (16:1)  (mitochondrial membrane)
   Genes: TAZ1

356. MLCL (1-16:1, 2-16:1, 4-16:1):PC (1-16:1, 2-18:1) acyltransferase, mitochondrial membrane (reversible), EC 2.3.1.23
   cardiolipin (1-16:1, 2-16:1, 3-18:1, 4-16:1) + 1-acylglycerophosphocholine (16:1) -> monolysocardiolipin (1-16:1, 2-16:1, 4-16:1) + phosphatidylcholine (1-16:1, 2-18:1)  (mitochondrial membrane)
   Genes: TAZ1

357. MLCL (1-16:1, 2-16:1, 4-16:1):PC (1-18:0, 2-18:1) acyltransferase, mitochondrial membrane, EC 2.3.1.23
   monolysocardiolipin (1-16:1, 2-16:1, 4-16:1) + phosphatidylcholine (1-18:0, 2-18:1) -> cardiolipin (1-16:1, 2-16:1, 3-18:1, 4-16:1) + 1-acylglycerophosphocholine (18:0)  (mitochondrial membrane)
   Genes: TAZ1

358. MLCL (1-16:1, 2-16:1, 4-16:1):PC (1-18:0, 2-18:1) acyltransferase, mitochondrial membrane (reversible), EC 2.3.1.23
   cardiolipin (1-16:1, 2-16:1, 3-18:1, 4-16:1) + 1-acylglycerophosphocholine (18:0) -> monolysocardiolipin (1-16:1, 2-16:1, 4-16:1) + phosphatidylcholine (1-18:0, 2-18:1)  (mitochondrial membrane)
   Genes: TAZ1

359. MLCL (1-16:1, 2-16:1, 4-16:1):PC (1-18:1, 2-18:1) acyltransferase, mitochondrial membrane, EC 2.3.1.23
   monolysocardiolipin (1-16:1, 2-16:1, 4-16:1) + phosphatidylcholine (1-18:1, 2-18:1) -> cardiolipin (1-16:1, 2-16:1, 3-18:1, 4-16:1) + 1-acylglycerophosphocholine (18:1)  (mitochondrial membrane)
   Genes: TAZ1

360. MLCL (1-16:1, 2-16:1, 4-16:1):PC (1-18:1, 2-18:1) acyltransferase, mitochondrial membrane (reversible), EC 2.3.1.23
   cardiolipin (1-16:1, 2-16:1, 3-18:1, 4-16:1) + 1-acylglycerophosphocholine (18:1) -> monolysocardiolipin (1-16:1, 2-16:1, 4-16:1) + phosphatidylcholine (1-18:1, 2-18:1)  (mitochondrial membrane)
   Genes: TAZ1

361. MLCL (2-16:1, 3-16:0, 4-16:1):PC (1-18:1, 2-18:1) acyltransferase, mitochondrial membrane, EC 2.3.1.23
   monolysocardiolipin (2-16:1, 3-16:0, 4-16:1) + phosphatidylcholine (1-18:1, 2-18:1) -> cardiolipin (1-18:1, 2-16:1, 3-16:0, 4-16:1) + 1-acylglycerophosphocholine (18:1)  (mitochondrial membrane)
   Genes: TAZ1

362. CL (1-18:1, 2-16:1, 3-16:0, 4-16:1) phospholipase (3-position), mitochondrial membrane, EC 3.5.1.-
   H2O + cardiolipin (1-18:1, 2-16:1, 3-16:0, 4-16:1) -> H+ + palmitate + monolysocardiolipin (1-18:1, 2-16:1, 4-16:1)  (mitochondrial membrane)
   Genes: CLD1

363. MLCL (1-18:1, 2-16:1, 4-16:1):PC (1-16:0, 2-16:1) acyltransferase, mitochondrial membrane, EC 2.3.1.23
   monolysocardiolipin (1-18:1, 2-16:1, 4-16:1) + phosphatidylcholine (1-16:0, 2-16:1) -> cardiolipin (1-18:1, 2-16:1, 3-16:1, 4-16:1) + 1-acylglycerophosphocholine (16:0)  (mitochondrial membrane)
   Genes: TAZ1

364. MLCL (2-16:1, 3-16:1, 4-16:1):PC (1-16:0, 2-18:1) acyltransferase, mitochondrial membrane (reversible), EC 2.3.1.23
   cardiolipin (1-18:1, 2-16:1, 3-16:1, 4-16:1) + 1-acylglycerophosphocholine (16:0) -> monolysocardiolipin (2-16:1, 3-16:1, 4-16:1) + phosphatidylcholine (1-16:0, 2-18:1)  (mitochondrial membrane)
   Genes: TAZ1

365. MLCL (2-16:1, 3-16:1, 4-16:1):PC (1-16:0, 2-18:1) acyltransferase, mitochondrial membrane, EC 2.3.1.23
   monolysocardiolipin (2-16:1, 3-16:1, 4-16:1) + phosphatidylcholine (1-16:0, 2-18:1) -> cardiolipin (1-18:1, 2-16:1, 3-16:1, 4-16:1) + 1-acylglycerophosphocholine (16:0)  (mitochondrial membrane)
   Genes: TAZ1

366. MLCL (2-16:1, 3-16:1, 4-16:1):PC (1-16:1, 2-18:1) acyltransferase, mitochondrial membrane (reversible), EC 2.3.1.23
   cardiolipin (1-18:1, 2-16:1, 3-16:1, 4-16:1) + 1-acylglycerophosphocholine (16:1) -> monolysocardiolipin (2-16:1, 3-16:1, 4-16:1) + phosphatidylcholine (1-16:1, 2-18:1)  (mitochondrial membrane)
   Genes: TAZ1

367. MLCL (2-16:1, 3-16:1, 4-16:1):PC (1-16:1, 2-18:1) acyltransferase, mitochondrial membrane, EC 2.3.1.23
   monolysocardiolipin (2-16:1, 3-16:1, 4-16:1) + phosphatidylcholine (1-16:1, 2-18:1) -> cardiolipin (1-18:1, 2-16:1, 3-16:1, 4-16:1) + 1-acylglycerophosphocholine (16:1)  (mitochondrial membrane)
   Genes: TAZ1

368. MLCL (2-16:1, 3-16:1, 4-16:1):PC (1-18:0, 2-18:1) acyltransferase, mitochondrial membrane (reversible), EC 2.3.1.23
   cardiolipin (1-18:1, 2-16:1, 3-16:1, 4-16:1) + 1-acylglycerophosphocholine (18:0) -> monolysocardiolipin (2-16:1, 3-16:1, 4-16:1) + phosphatidylcholine (1-18:0, 2-18:1)  (mitochondrial membrane)
   Genes: TAZ1

369. MLCL (2-16:1, 3-16:1, 4-16:1):PC (1-18:0, 2-18:1) acyltransferase, mitochondrial membrane, EC 2.3.1.23
   monolysocardiolipin (2-16:1, 3-16:1, 4-16:1) + phosphatidylcholine (1-18:0, 2-18:1) -> cardiolipin (1-18:1, 2-16:1, 3-16:1, 4-16:1) + 1-acylglycerophosphocholine (18:0)  (mitochondrial membrane)
   Genes: TAZ1

370. MLCL (2-16:1, 3-16:1, 4-16:1):PC (1-18:1, 2-18:1) acyltransferase, mitochondrial membrane (reversible), EC 2.3.1.23
   cardiolipin (1-18:1, 2-16:1, 3-16:1, 4-16:1) + 1-acylglycerophosphocholine (18:1) -> monolysocardiolipin (2-16:1, 3-16:1, 4-16:1) + phosphatidylcholine (1-18:1, 2-18:1)  (mitochondrial membrane)
   Genes: TAZ1

371. MLCL (2-16:1, 3-16:1, 4-16:1):PC (1-18:1, 2-18:1) acyltransferase, mitochondrial membrane, EC 2.3.1.23
   monolysocardiolipin (2-16:1, 3-16:1, 4-16:1) + phosphatidylcholine (1-18:1, 2-18:1) -> cardiolipin (1-18:1, 2-16:1, 3-16:1, 4-16:1) + 1-acylglycerophosphocholine (18:1)  (mitochondrial membrane)
   Genes: TAZ1

372. MLCL (1-18:1, 2-16:1, 4-16:1):PC (1-16:0, 2-16:1) acyltransferase, mitochondrial membrane (reversible), EC 2.3.1.23
   cardiolipin (1-18:1, 2-16:1, 3-16:1, 4-16:1) + 1-acylglycerophosphocholine (16:0) -> monolysocardiolipin (1-18:1, 2-16:1, 4-16:1) + phosphatidylcholine (1-16:0, 2-16:1)  (mitochondrial membrane)
   Genes: TAZ1

373. MLCL (1-18:1, 2-16:1, 4-16:1):PC (1-16:1, 2-16:1) acyltransferase, mitochondrial membrane, EC 2.3.1.23
   monolysocardiolipin (1-18:1, 2-16:1, 4-16:1) + phosphatidylcholine (1-16:1, 2-16:1) -> cardiolipin (1-18:1, 2-16:1, 3-16:1, 4-16:1) + 1-acylglycerophosphocholine (16:1)  (mitochondrial membrane)
   Genes: TAZ1

Subsystem: Glycerophospholipid metabolism